One subsystem of 10093 (GEMsforTrophicLevels), a genome-scale metabolic model of Mus pahari: 38 reactions and 11 genes.

reaction | equation | compartment | EC | gene rule | PMID
Acyl Coenzyme A Oxidase | hexacosenoyl-CoA + O2 => H2O2 + trans,cis-2,17-hexacosadienoyl-CoA | peroxisome | 1.3.3.6 | Acox3 or Acox1 | -
Enoyl Coenzyme A Hydratase | H2O + trans,cis-2,17-hexacosadienoyl-CoA => 3(S)-hydroxy-hexacosenoyl-CoA | peroxisome | 4.2.1.17 | (LOC110333969 or Eci2) and Ehhadh and Eci1 and Hadha | -
3-Hydroxyacyl Coenzyme A Dehydrogenase | 3(S)-hydroxy-hexacosenoyl-CoA + NAD+ => 3-oxo-hexacosenoyl-CoA + H+ + NADH | peroxisome | 1.1.1.35, 1.1.1.211 | (MGP_PahariEiJ_G0015660 or MGP_PahariEiJ_G0015666) and Ehhadh and Hsd17b4 | -
Acetyl Coenzyme A C-Acyltransferase | 3-oxo-hexacosenoyl-CoA + CoA => (15Z)-tetracosenoyl-CoA + acetyl-CoA | peroxisome | 2.3.1.16 | (MGP_PahariEiJ_G0015660 or MGP_PahariEiJ_G0015666) and Myo5b | -
Acyl Coenzyme A Oxidase | (15Z)-tetracosenoyl-CoA + O2 => H2O2 + trans,cis-2,15-tetracosadienoyl-CoA | peroxisome | 1.3.3.6 | Acox3 or Acox1 | -
Enoyl Coenzyme A Hydratase | H2O + trans,cis-2,15-tetracosadienoyl-CoA => 3(S)-hydroxy-cis-15-tetracosaenoyl-CoA | peroxisome | 4.2.1.17 | (LOC110333969 or Eci2) and Ehhadh and Eci1 and Hadha | -
3-Hydroxyacyl Coenzyme A Dehydrogenase | 3(S)-hydroxy-cis-15-tetracosaenoyl-CoA + NAD+ => 3-oxo-cis-15-tetracosaenoyl-CoA + H+ + NADH | peroxisome | 1.1.1.35, 1.1.1.211 | (MGP_PahariEiJ_G0015660 or MGP_PahariEiJ_G0015666) and Ehhadh and Hsd17b4 | -
Acetyl Coenzyme A C-Acyltransferase | 3-oxo-cis-15-tetracosaenoyl-CoA + CoA => (13Z)-docosenoyl-CoA + acetyl-CoA | peroxisome | 2.3.1.16 | (MGP_PahariEiJ_G0015660 or MGP_PahariEiJ_G0015666) and Myo5b | -
Acyl Coenzyme A Oxidase | (13Z)-docosenoyl-CoA + O2 => H2O2 + trans,cis-2,13-docosadienoyl-CoA | peroxisome | 1.3.3.6 | Acox3 or Acox1 | -
Enoyl Coenzyme A Hydratase | H2O + trans,cis-2,13-docosadienoyl-CoA => 3(S)-hydroxy-13-cis-docosenoyl-CoA | peroxisome | 4.2.1.17 | (LOC110333969 or Eci2) and Ehhadh and Eci1 and Hadha | -
3-Hydroxyacyl Coenzyme A Dehydrogenase | 3(S)-hydroxy-13-cis-docosenoyl-CoA + NAD+ => 3-oxo-13cis-docosenoyl-CoA + H+ + NADH | peroxisome | 1.1.1.35, 1.1.1.211 | (MGP_PahariEiJ_G0015660 or MGP_PahariEiJ_G0015666) and Ehhadh and Hsd17b4 | -
Acetyl Coenzyme A C-Acyltransferase | 3-oxo-13cis-docosenoyl-CoA + CoA => (11Z)-eicosenoyl-CoA + acetyl-CoA | peroxisome | 2.3.1.16 | (MGP_PahariEiJ_G0015660 or MGP_PahariEiJ_G0015666) and Myo5b | -
Acyl Coenzyme A Oxidase | (11Z)-eicosenoyl-CoA + O2 => H2O2 + trans,cis-2,11-eicosadienoyl-CoA | peroxisome | 1.3.3.6 | Acox3 or Acox1 | -
Enoyl Coenzyme A Hydratase | H2O + trans,cis-2,11-eicosadienoyl-CoA => 3(S)-hydroxy-11-cis-eicosenoyl-CoA | peroxisome | 4.2.1.17 | (LOC110333969 or Eci2) and Ehhadh and Eci1 and Hadha | -
3-Hydroxyacyl Coenzyme A Dehydrogenase | 3(S)-hydroxy-11-cis-eicosenoyl-CoA + NAD+ => 3-oxo-11-cis-eicosenoyl-CoA + H+ + NADH | peroxisome | 1.1.1.35, 1.1.1.211 | (MGP_PahariEiJ_G0015660 or MGP_PahariEiJ_G0015666) and Ehhadh and Hsd17b4 | -
Acetyl Coenzyme A C-Acyltransferase | 3-oxo-11-cis-eicosenoyl-CoA + CoA => acetyl-CoA + oleoyl-CoA | peroxisome | 2.3.1.16 | (MGP_PahariEiJ_G0015660 or MGP_PahariEiJ_G0015666) and Myo5b | -
Acyl Coenzyme A Oxidase | O2 + oleoyl-CoA => H2O2 + trans,cis-octadeca-2,9-dienoyl-CoA | peroxisome | 1.3.3.6 | Acox3 or Acox1 | -
Enoyl Coenzyme A Hydratase | H2O + trans,cis-octadeca-2,9-dienoyl-CoA => (S)-3-hydroxyoleyleoyl-CoA | peroxisome | 4.2.1.17 | (LOC110333969 or Eci2) and Ehhadh and Eci1 and Hadha | -
3-Hydroxyacyl Coenzyme A Dehydrogenase | (S)-3-hydroxyoleyleoyl-CoA + NAD+ => 3-oxooleoyl-CoA + H+ + NADH | peroxisome | 1.1.1.35, 1.1.1.211 | (MGP_PahariEiJ_G0015660 or MGP_PahariEiJ_G0015666) and Ehhadh and Hsd17b4 | -
Acetyl Coenzyme A C-Acyltransferase | 3-oxooleoyl-CoA + CoA => 7-hexadecenoyl-CoA + acetyl-CoA | peroxisome | 2.3.1.16 | (MGP_PahariEiJ_G0015660 or MGP_PahariEiJ_G0015666) and Myo5b | -
Acyl Coenzyme A Oxidase | 7-hexadecenoyl-CoA + O2 => H2O2 + trans,cis-hexadeca-2,7-dienoyl-CoA | peroxisome | 1.3.3.6 | Acox3 or Acox1 | 1047780, 8973539, 11135616
Enoyl Coenzyme A Hydratase | H2O + trans,cis-hexadeca-2,7-dienoyl-CoA => (S)-3-hydroxy-7-hexadecenoyl-CoA | peroxisome | 4.2.1.17 | (LOC110333969 or Eci2) and Ehhadh and Eci1 and Hadha | 9920399, 10407780, 9568246, 7923814
3-Hydroxyacyl Coenzyme A Dehydrogenase | (S)-3-hydroxy-7-hexadecenoyl-CoA + NAD+ => 3-oxo-7-hexadecenoyl-CoA + H+ + NADH | peroxisome | 1.1.1.35, 1.1.1.211 | (MGP_PahariEiJ_G0015660 or MGP_PahariEiJ_G0015666) and Ehhadh and Hsd17b4 | 7923814, 8319713, 11427448, 9920399
Acetyl Coenzyme A C-Acyltransferase | 3-oxo-7-hexadecenoyl-CoA + CoA => 5-tetradecenoyl-CoA + acetyl-CoA | peroxisome | 2.3.1.16 | (MGP_PahariEiJ_G0015660 or MGP_PahariEiJ_G0015666) and Myo5b | 7923814, 9920399, 9568246
Acyl Coenzyme A Oxidase | 5-tetradecenoyl-CoA + O2 => H2O2 + trans,cis-myristo-2,5-dienoyl-CoA | peroxisome | 1.3.3.6 | Acox3 or Acox1 | 1047780, 8973539, 11135616
Enoyl Coenzyme A Hydratase | H2O + trans,cis-myristo-2,5-dienoyl-CoA => cis-(3S)-hydroxytetradec-5-enoyl-CoA | peroxisome | 4.2.1.17 | (LOC110333969 or Eci2) and Ehhadh and Eci1 and Hadha | 9568246, 7923814, 9920399, 10407780
3-Hydroxyacyl Coenzyme A Dehydrogenase | cis-(3S)-hydroxytetradec-5-enoyl-CoA + NAD+ => 3-oxomyrist-5-enoyl-CoA + H+ + NADH | peroxisome | 1.1.1.35, 1.1.1.211 | (MGP_PahariEiJ_G0015660 or MGP_PahariEiJ_G0015666) and Ehhadh and Hsd17b4 | 8319713, 11427448, 9920399, 7923814
Acetyl Coenzyme A C-Acyltransferase | 3-oxomyrist-5-enoyl-CoA + CoA => (3Z)-dodecenoyl-CoA + acetyl-CoA | peroxisome | 2.3.1.16 | (MGP_PahariEiJ_G0015660 or MGP_PahariEiJ_G0015666) and Myo5b | 9920399, 9568246, 7923814
HMR_3355 | (2E)-dodecenoyl-CoA <=> (3Z)-dodecenoyl-CoA | peroxisome | 5.3.3.8 | (LOC110333969 or Eci2) and Ehhadh and Eci1 and Hadha | 8486162
HMR_3364 | O2 + palmitoleoyl-CoA => H2O2 + trans,cis-hexadeca-2,9-dienoyl-CoA | peroxisome | 1.3.3.6 | Acox3 or Acox1 | 1047780, 8973539, 11135616
HMR_3365 | H2O + trans,cis-hexadeca-2,9-dienoyl-CoA => (S)-3-hydroxypalmitoleoyl-CoA | peroxisome | 4.2.1.17 | (LOC110333969 or Eci2) and Ehhadh and Eci1 and Hadha | 9920399, 10407780, 9568246, 7923814
HMR_3367 | (S)-3-hydroxypalmitoleoyl-CoA + NAD+ => 3-oxopalmitoleoyl-CoA + H+ + NADH | peroxisome | 1.1.1.35, 1.1.1.211 | (MGP_PahariEiJ_G0015660 or MGP_PahariEiJ_G0015666) and Ehhadh and Hsd17b4 | 7923814, 8319713, 11427448, 9920399
HMR_3368 | 3-oxopalmitoleoyl-CoA + CoA => (7Z)-tetradecenoyl-CoA + acetyl-CoA | peroxisome | 2.3.1.16 | (MGP_PahariEiJ_G0015660 or MGP_PahariEiJ_G0015666) and Myo5b | 7923814, 9920399, 9568246
HMR_3369 | (7Z)-tetradecenoyl-CoA + O2 => H2O2 + trans,cis-myristo-2,7-dienoyl-CoA | peroxisome | 1.3.3.6 | Acox3 or Acox1 | 1047780, 8973539, 11135616
HMR_3370 | H2O + trans,cis-myristo-2,7-dienoyl-CoA => cis-(3S)-hydroxytetradec-7-enoyl-CoA | peroxisome | 4.2.1.17 | (LOC110333969 or Eci2) and Ehhadh and Eci1 and Hadha | 9568246, 7923814, 9920399, 10407780
HMR_3372 | cis-(3S)-hydroxytetradec-7-enoyl-CoA + NAD+ => 3-oxomyrist-7-enoyl-CoA + H+ + NADH | peroxisome | 1.1.1.35, 1.1.1.211 | (MGP_PahariEiJ_G0015660 or MGP_PahariEiJ_G0015666) and Ehhadh and Hsd17b4 | 8319713, 11427448, 9920399, 7923814
HMR_3373 | 3-oxomyrist-7-enoyl-CoA + CoA => (5Z)-dodecenoyl-CoA + acetyl-CoA | peroxisome | 2.3.1.16 | (MGP_PahariEiJ_G0015660 or MGP_PahariEiJ_G0015666) and Myo5b | 9920399, 9568246, 7923814
HMR_3375 | (2E)-dodecenoyl-CoA <=> (5Z)-dodecenoyl-CoA | peroxisome | 5.3.3.8 | (LOC110333969 or Eci2) and Ehhadh and Eci1 and Hadha | -

Subsystem: Beta oxidation of unsaturated fatty acids (n-9) (peroxisomal)